# Nutrient uptake > phosphorus assimilation > phosphate signalling > regulatory protein (SPX)

Organism: Lotus japonicus
Source: MapMan bin assignment (MapMan store resource 543)

Genes assigned to this bin (6):
- lotjagi3g1v0206000
- lotjagi2g1v0261200
- lotjagi4g1v0270900
- lotjagi1g1v0601400
- lotjagi5g1v0060400
- lotjagi1g1v0199500

Identifier: 25.3.1.2
Parent bin: Nutrient uptake > phosphorus assimilation > phosphate signalling
